A KEGG organism pathway
Organism: Pseudomonas syringae pv. tomato DC3000 (Prokaryotes > Bacteria > other Gammaproteobacteria > Pseudomonas)
Genes are placed on KEGG's reference pathway by orthology. The organism may not use every step.

Genes
- fliC (PSPTO_1949): flagellin [K02406]
- tuf (PSPTO_0624): translation elongation factor Tu [K02358]
- hopAO1 (PSPTO_4722): type III effector HopAO1 [K23866; EC 3.1.3.48]
- hopAI1 (PSPTO_0906): type III effector HopAI1 [K13450; EC 4.2.3.-]
- glpK (PSPTO_4168): glycerol kinase [K00864; EC 2.7.1.30]
- PSPTO_2403: glycerol kinase, putative [K00864; EC 2.7.1.30]
- avrPto1 (PSPTO_4001): type III effector protein AvrPto1 [K13451]
- hopAB2 (PSPTO_3087): type III effector HopAB2 [K13452; EC 6.3.2.-]
- htpG (PSPTO_2208): heat shock protein HtpG [K04079]
- PSPTO_4977: outer membrane efflux protein TolC, putative [K12340]

The pathway described above: Plant-pathogen interaction - Pseudomonas syringae pv. tomato DC3000
KEGG pathway pst04626
Class: Organismal Systems > Environmental adaptation
